A KEGG organism pathway
Organism: Alistipes dispar (Prokaryotes > Bacteria > Bacteroidota > Alistipes)
Genes are placed on KEGG's reference pathway by orthology. The organism may not use every step.

[Reaction sequence 1 (genes listed for only part of it)]
1) D-Glyceraldehyde 3-phosphate + Pyruvate <=> 1-Deoxy-D-xylulose 5-phosphate. Pyruvate + D-Glyceraldehyde 3-phosphate <=> 1-Deoxy-D-xylulose 5-phosphate + CO2 (R05636, EC 2.2.1.7). Catalysed by 1-deoxy-D-xylulose-5-phosphate synthase: A5CPEGH6_10850, dxs (A5CPEGH6_13380).
2) 1-Deoxy-D-xylulose 5-phosphate => 2-C-Methyl-D-erythritol 4-phosphate. 2-C-Methyl-D-erythritol 4-phosphate + NADP+ <=> 1-Deoxy-D-xylulose 5-phosphate + NADPH + H+ (R05688, EC 1.1.1.267). Catalysed by 1-deoxy-D-xylulose-5-phosphate reductoisomerase: dxr (A5CPEGH6_19790).
3) 2-C-Methyl-D-erythritol 4-phosphate => 4-(Cytidine 5'-diphospho)-2-C-methyl-D-erythritol. 2-C-Methyl-D-erythritol 4-phosphate + CTP <=> 4-(Cytidine 5'-diphospho)-2-C-methyl-D-erythritol + Diphosphate (R05633, EC 2.7.7.60). Catalysed by 2-C-methyl-D-erythritol 4-phosphate cytidylyltransferase: ispD (A5CPEGH6_18660).
4) 4-(Cytidine 5'-diphospho)-2-C-methyl-D-erythritol => 2-Phospho-4-(cytidine 5'-diphospho)-2-C-methyl-D-erythritol. 4-(Cytidine 5'-diphospho)-2-C-methyl-D-erythritol + ATP <=> 2-Phospho-4-(cytidine 5'-diphospho)-2-C-methyl-D-erythritol + ADP (R05634, EC 2.7.1.148). Catalysed by 4-diphosphocytidyl-2-C-methyl-D-erythritol kinase: ispE (A5CPEGH6_18840).
5) 2-Phospho-4-(cytidine 5'-diphospho)-2-C-methyl-D-erythritol => 2-C-Methyl-D-erythritol 2,4-cyclodiphosphate. 2-Phospho-4-(cytidine 5'-diphospho)-2-C-methyl-D-erythritol <=> 2-C-Methyl-D-erythritol 2,4-cyclodiphosphate + CMP (R05637, EC 4.6.1.12). Catalysed by 2-C-methyl-D-erythritol 2,4-cyclodiphosphate synthase: ispF (A5CPEGH6_00380).
6) 2-C-Methyl-D-erythritol 2,4-cyclodiphosphate => 1-Hydroxy-2-methyl-2-butenyl 4-diphosphate. 2-C-Methyl-D-erythritol 2,4-cyclodiphosphate + 2 Reduced ferredoxin <=> 1-Hydroxy-2-methyl-2-butenyl 4-diphosphate + H2O + 2 Oxidized ferredoxin (R08689, EC 1.17.7.1). Catalysed by (E)-4-hydroxy-3-methylbut-2-enyl-diphosphate synthase: A5CPEGH6_13050. Alternatively: 1-Hydroxy-2-methyl-2-butenyl 4-diphosphate + H2O + Oxidized flavodoxin <=> 2-C-Methyl-D-erythritol 2,4-cyclodiphosphate + Reduced flavodoxin (R10859, EC 1.17.7.3). Catalysed by (E)-4-hydroxy-3-methylbut-2-enyl-diphosphate synthase: A5CPEGH6_13050.
7) 1-Hydroxy-2-methyl-2-butenyl 4-diphosphate => Isopentenyl diphosphate. 1-Hydroxy-2-methyl-2-butenyl 4-diphosphate + 2 Reduced ferredoxin + 2 H+ <=> Isopentenyl diphosphate + 2 Oxidized ferredoxin + H2O (R05884, EC 1.17.7.4). Catalysed by 4-hydroxy-3-methylbut-2-en-1-yl diphosphate reductase: ispH (A5CPEGH6_10480).
8) Isopentenyl diphosphate <=> Dimethylallyl diphosphate. Reaction R01123. No gene is listed for this step.

[Reaction sequence 2]
1) Dimethylallyl diphosphate + Isopentenyl diphosphate => Geranyl diphosphate. Dimethylallyl diphosphate + Isopentenyl diphosphate <=> Diphosphate + Geranyl diphosphate (R01658, EC 2.5.1.1). Catalysed by geranylgeranyl diphosphate synthase, type II: A5CPEGH6_12800.
2) Geranyl diphosphate + Isopentenyl diphosphate => trans,trans-Farnesyl diphosphate. Geranyl diphosphate + Isopentenyl diphosphate <=> Diphosphate + trans,trans-Farnesyl diphosphate (R02003, EC 2.5.1.10). Catalysed by geranylgeranyl diphosphate synthase, type II: A5CPEGH6_12800.
3) trans,trans-Farnesyl diphosphate + Isopentenyl diphosphate => Geranylgeranyl diphosphate. trans,trans-Farnesyl diphosphate + Isopentenyl diphosphate <=> Diphosphate + Geranylgeranyl diphosphate (R02061, EC 2.5.1.29). Catalysed by geranylgeranyl diphosphate synthase, type II: A5CPEGH6_12800.

[Further reactions]
1-Hydroxy-2-methyl-2-butenyl 4-diphosphate => Dimethylallyl diphosphate. Dimethylallyl diphosphate + 2 Oxidized ferredoxin + H2O <=> 1-Hydroxy-2-methyl-2-butenyl 4-diphosphate + 2 Reduced ferredoxin + 2 H+ (R08210, EC 1.17.7.4). Catalysed by 4-hydroxy-3-methylbut-2-en-1-yl diphosphate reductase: ispH.
trans,trans-Farnesyl diphosphate => di-trans,poly-cis-Undecaprenyl diphosphate. trans,trans-Farnesyl diphosphate + 8 Isopentenyl diphosphate <=> di-trans,poly-cis-Undecaprenyl diphosphate + 8 Diphosphate (R06447, EC 2.5.1.31). Catalysed by undecaprenyl diphosphate synthase: A5CPEGH6_08610.
trans,trans-Farnesyl diphosphate => all-trans-Octaprenyl diphosphate. trans,trans-Farnesyl diphosphate + 5 Isopentenyl diphosphate <=> all-trans-Octaprenyl diphosphate + 5 Diphosphate (R09248, EC 2.5.1.90). Catalysed by octaprenyl-diphosphate synthase: A5CPEGH6_14210.

Name of this pathway: Terpenoid backbone biosynthesis - Alistipes dispar
KEGG pathway ada00900
Class: Metabolism > Metabolism of terpenoids and polyketides
